# Cornified envelope formation - Pungitius pungitius (ninespine stickleback)
KEGG pathway ppug04382
Organism: Pungitius pungitius (ninespine stickleback) (Eukaryotes > Animals > Fishes > other Teleostei)
The steps and any description are KEGG's general ones. This genome's genes are matched to them by orthology.
Class: Organismal Systems > Development and regeneration

[Interactions and regulation (reference wiring, genes placed by orthology)]
  Key: -> activation, -| inhibition, => induced expression, =| repressed expression, --- binding, -+- dissociation, ..> indirect effect, -/- lost interaction, ... state change.
  Ultra-long-chain omega-hydroxy fatty acid --- krt5 group (krt5, krt8, 119194142 [KRT2], 119194160 [KRT2], si:dkey-222f2.1, 119194295 [KRT2], 119221720 [KRT2], 119222650 [KRT2])

[Genes]
  sptlc2b (119195417): serine palmitoyltransferase 2b [K00654; EC 2.3.1.50]
  sptlc3 (119214597): serine palmitoyltransferase 3 [K00654; EC 2.3.1.50]
  sptlc1 (119226638): serine palmitoyltransferase 1 [K00654; EC 2.3.1.50]
  119227780: serine palmitoyltransferase 2-like [K00654; EC 2.3.1.50]
  ugcg (119226207): ceramide glucosyltransferase [K00720; EC 2.4.1.80]
  gba1 (119198189): glucosylceramidase [K01201; EC 3.2.1.45]
  furinb (119195579): furin [K01349; EC 3.4.21.75]
  furina (119199036): furin [K01349; EC 3.4.21.75]
  capn1a (119214658): calpain-1 [K01367; EC 3.4.22.52]
  119215001: calpain-1 [K01367; EC 3.4.22.52]
  capn1b (119217603): calpain-1 [K01367; EC 3.4.22.52]
  capn1 (119223501): calpain-1 [K01367; EC 3.4.22.52]
  119227499: calpain-1 [K01367; EC 3.4.22.52]
  blmh (119217991): bleomycin hydrolase [K01372; EC 3.4.22.40]
  padi2 (119229548): protein-arginine deiminase [K01481; EC 3.5.3.15]
  hal (119196010): histidine ammonia-lyase [K01745; EC 4.3.1.3]
  ppp2r1bb (119209034): serine/threonine-protein phosphatase 2A regulatory subunit A [K03456]
  119210159: serine/threonine-protein phosphatase 2A regulatory subunit B [K04354]
  ppp2r2ba (119210435): serine/threonine-protein phosphatase 2A regulatory subunit B [K04354]
  ppp2r2d (119214102): serine/threonine-protein phosphatase 2A regulatory subunit B [K04354]
  ppp2r2ca (119218665): serine/threonine-protein phosphatase 2A regulatory subunit B [K04354]
  ppp2r2aa (119224572): serine/threonine-protein phosphatase 2A regulatory subunit B [K04354]
  119226232: serine/threonine-protein phosphatase 2A regulatory subunit B [K04354]
  119210100: serine/threonine-protein phosphatase 2A catalytic subunit [K04382; EC 3.1.3.16]
  ppp2cab (119215772): serine/threonine-protein phosphatase 2A catalytic subunit [K04382; EC 3.1.3.16]
  119224756: serine/threonine-protein phosphatase 2A catalytic subunit [K04382; EC 3.1.3.16]
  kdsr (119209071): 3-dehydrosphinganine reductase [K04708; EC 1.1.1.102]
  tgm1l1 (119209349): protein-glutamine gamma-glutamyltransferase K [K05619; EC 2.3.2.13]
  119222673: transglutaminase 5 [K05622; EC 2.3.2.13]
  tgm8 (119229483): transglutaminase 5 [K05622; EC 2.3.2.13]
  tgm5l (119230000): transglutaminase 5 [K05622; EC 2.3.2.13]
  abca12 (119229210): ATP-binding cassette, subfamily A (ABC1), member 12 [K05646]
  tjp1b (119196644): tight junction protein ZO-1 isoform X1 [K05701]
  tjp1a (119198791): tight junction protein ZO-1 isoform X1 [K05701]
  119195360: claudin-20-like [K06087]
  cldn12 (119197145): claudin-12 [K06087]
  cldn8.2 (119197240): claudin-8 [K06087]
  cldn15la (119209054): claudin 15-like a [K06087]
  cldn10e (119212285): claudin-10 [K06087]
  119215358: claudin-4-like [K06087]
  119215423: claudin-4-like [K06087]
  119215859: claudin-7-B-like [K06087]
  119216750: claudin-18-like isoform X1 [K06087]
  cldn35 (119218910): claudin-4 [K06087]
  119220975: claudin-34-like [K06087]
  cldn15a (119222489): claudin-15a [K06087]
  cldn7a (119223213): claudin-7-A [K06087]
  119224522: claudin-4-like [K06087]
  119224800: claudin-3-like [K06087]
  119224854: claudin-4-like [K06087]
  119229117: claudin-10-like isoform X2 [K06087]
  119216405: occludin [K06088]
  col4a4 (119195729): collagen alpha-4(IV) chain [K06237]
  col4a3 (119203144): collagen alpha-5(IV) chain [K06237]
  119203492: collagen alpha-5(IV) chain-like [K06237]
  119209562: collagen alpha-4(IV) chain-like [K06237]
  col4a6 (119222864): collagen alpha-6(IV) chain isoform X1 [K06237]
  col4a5 (119222865): collagen alpha-5(IV) chain isoform X1 [K06237]
  col4a2 (119229233): collagen alpha-2(IV) chain isoform X1 [K06237]
  col4a1 (119229234): collagen alpha-1(IV) chain [K06237]
  119209667: laminin, alpha 3/5 [K06240]
  lama5 (119221722): laminin, alpha 3/5 [K06240]
  lamb3 (119229832): laminin, beta 3 [K06244]
  lamc2 (119209005): laminin, gamma 2 [K06246]
  itga6b (119209510): integrin alpha-6b [K06485]
  itga6a (119228635): integrin alpha-6 isoform X1 [K06485]
  itgb4 (119212722): integrin beta-4 isoform X1 [K06525]
  krt97 (119217444): keratin 97 [K07604]
  krt94 (119218261): keratin 94 isoform X1 [K07604]
  119218263: keratin, type I cytoskeletal 13-like [K07604]
  krt15 (119218460): keratin, type I cytoskeletal 15 [K07604]
  119218879: keratin, type I cytoskeletal 13-like [K07604]
  119218881: keratin, type I cytoskeletal 13-like [K07604]
  119220915: keratin, type I cytoskeletal 13-like [K07604]
  119220916: keratin, type I cytoskeletal 13-like [K07604]
  119221701: keratin, type I cytoskeletal 18-like isoform X1 [K07604]
  krt18a.1 (119222483): keratin, type I cytoskeletal 18 [K07604]
  119222484: keratin, type I cytoskeletal 18-like [K07604]
  krt1-c5 (119225235): keratin, type 1, gene c5 [K07604]
  si:ch211-243g18.2 (119226534): keratin, type I cytoskeletal 18 [K07604]
  119229590: keratin, type I cytoskeletal 18-like isoform X1 [K07604]
  119194142: keratin, type II cytoskeletal 8-like [K07605]
  119194160: keratin, type II cytoskeletal 8-like [K07605]
  si:dkey-222f2.1 (119194234): keratin, type II cytoskeletal 8 [K07605]
  119194295: keratin, type II cytoskeletal 8-like [K07605]
  119221720: keratin, type II cytoskeletal 8-like isoform X1 [K07605]
  krt5 (119222285): keratin, type II cytoskeletal 5 isoform X1 [K07605]
  krt8 (119222519): keratin, type II cytoskeletal 8 [K07605]
  119222650: intermediate filament protein ON3-like [K07605]
  si:dkey-32n7.7 (119212665): prostasin [K08664; EC 3.4.21.-]
  st14 (119197466): suppressor of tumorigenicity protein 14 [K08670; EC 3.4.21.109]
  st14a (119221884): suppressor of tumorigenicity protein 14 [K08670; EC 3.4.21.109]
  119222841: suppressor of tumorigenicity protein 14 [K08670; EC 3.4.21.109]
  pcsk6 (119229576): proprotein convertase subtilisin/kexin type 6 [K08672; EC 3.4.21.-]
  ephx2 (119220354): soluble epoxide hydrolase / lipid-phosphate phosphatase [K08726; EC 3.3.2.10, 3.1.3.76]
  119218147: solute carrier family 27 (fatty acid transporter), member 1/4 [K08745; EC 6.2.1.-]
  slc27a1a (119219994): solute carrier family 27 (fatty acid transporter), member 1/4 [K08745; EC 6.2.1.-]
  slc27a4 (119226519): solute carrier family 27 (fatty acid transporter), member 1/4 [K08745; EC 6.2.1.-]
  jupa (119218103): junction plakoglobin [K10056]
  elovl1a (119209224): elongation of very long chain fatty acids protein 1 [K10247; EC 2.3.1.199]
  elovl1b (119216483): elongation of very long chain fatty acids protein 1 [K10247; EC 2.3.1.199]
  119195215: elongation of very long chain fatty acids protein 4 [K10249; EC 2.3.1.199]
  elovl4a (119197917): elongation of very long chain fatty acids protein 4 [K10249; EC 2.3.1.199]
  elovl8a (119209845): elongation of very long chain fatty acids protein 4 [K10249; EC 2.3.1.199]
  119216379: elongation of very long chain fatty acids protein 4 [K10249; EC 2.3.1.199]
  elovl8b (119216380): elongation of very long chain fatty acids protein 4 [K10249; EC 2.3.1.199]
  119209149: desmoplakin-B-like isoform X1 [K10381]
  dst (119214055): dystonin isoform X1 [K10382]
  evpla (119217343): envoplakin a [K10383]
  evplb (119219892): envoplakin [K10383]
  ppl (119220853): periplakin [K10386]
  pkp1a (119223136): plakophilin-1 isoform X1 [K10387]
  pkp1b (119230222): plakophilin-1 [K10387]
  plecb (119197092): plectin isoform X1 [K10388]
  pleca (119218865): plectin [K10388]
  ppp2r3c (119227355): serine/threonine-protein phosphatase 2A regulatory subunit B'' [K11583]
  ppp2r3a (119227605): serine/threonine-protein phosphatase 2A regulatory subunit B'' [K11583]
  ppp2r3b (119228366): serine/threonine-protein phosphatase 2A regulatory subunit B'' [K11583]
  ppp2r5cb (119194684): serine/threonine-protein phosphatase 2A regulatory subunit B' [K11584]
  ppp2r5a (119194754): serine/threonine-protein phosphatase 2A regulatory subunit B' [K11584]
  ppp2r5d (119214127): serine/threonine-protein phosphatase 2A regulatory subunit B' [K11584]
  ppp2r5b (119222182): serine/threonine-protein phosphatase 2A regulatory subunit B' [K11584]
  ppp2r5eb (119227402): serine/threonine-protein phosphatase 2A regulatory subunit B' [K11584]
  ppp2r5ca (119227496): serine/threonine-protein phosphatase 2A regulatory subunit B' [K11584]
  pkp2 (119211623): plakophilin 2 [K12642]
  abhd5a (119197689): abhydrolase domain-containing protein 5 [K13699; EC 2.3.1.51]
  119219472: abhydrolase domain-containing protein 5 [K13699; EC 2.3.1.51]
  119194048: collagen type VII alpha [K16628]
  gba2 (119222828): non-lysosomal glucosylceramidase [K17108; EC 3.2.1.45]
  s100a10b (119197372): protein S100-A10 [K17274]
  s100a10a (119218838): protein S100-A10 [K17274]
  s100a1 (119197638): protein S100-A1 [K23758]
  s100t (119197794): protein S100-A1 [K23758]
  s100s (119218834): protein S100-A1 [K23758]
  119218827: protein S100-A4 [K23761]
  119197818: protein S100-A11/13 [K23765]
  s100a11 (119218831): protein S100-A11/13 [K23765]
  si:ch211-105c13.3 (119198200): protein S100-A16 [K23768]
  s100u (119218818): protein S100-A16 [K23768]
  cers3b (119196632): very-long-chain ceramide synthase / ultra-long-chain ceramide synthase [K24622; EC 2.3.1.297, 2.3.1.298]
  kazna (119223660): kazrin [K28344]
  119229746: kazrin [K28344]
  pkp3a (119196265): plakophilin 3 [K28841]
  119228405: plakophilin 3 [K28841]
